# Nucleotide excision repair - Pseudomonas versuta
KEGG pathway ppsy03420
Organism: Pseudomonas versuta (Prokaryotes > Bacteria > other Gammaproteobacteria > Pseudomonas)
Projected from a reference pathway through KEGG orthologs, so not all of it need apply to this organism.
Class: Genetic Information Processing > Replication and repair

[Genes]
* AOC04_03800: transcription-repair coupling factor [K03723; EC 5.6.2.4]
* AOC04_22805: excinuclease ABC subunit A [K03701]
* AOC04_10485: excinuclease ABC subunit B [K03702]
* uvrD (AOC04_20015): DNA helicase II [K03657; EC 5.6.2.4]
* AOC04_20930: DNA polymerase I [K02335; EC 2.7.7.7]
* AOC04_05000: aromatic ring-opening dioxygenase LigA [K01972; EC 6.5.1.2]
* AOC04_21825: aromatic ring-opening dioxygenase LigA [K01972; EC 6.5.1.2]
* AOC04_08380: ATP-dependent DNA helicase [K10844; EC 5.6.2.3]
